(R)-mevalonate biosynthesis in Amanita thiersii Skay4041

Class: Metabolic intermediate biosynthesis. Proteins placed by automatic annotation (unreviewed entries).

Sub-pathway: (R)-mevalonate from acetyl-CoA
Step 3 of 3: hydroxymethylglutaryl-CoA reductase (NADPH) (EC 1.1.1.34). Genes: AMATHDRAFT_152173 (A0A2A9NGL1)
  (R)-mevalonate + 2 NADP(+) + CoA = (3S)-3-hydroxy-3-methylglutaryl-CoA + 2 NADPH + 2 H(+) [RHEA:15989]
